Regulon: OB01G20470 targets
Species: Oryza brachyantha
Database: PlantRegMap
Method: promoter scan with the factor's binding motif, no further support

Genes with the motif in their promoter (448):
EPlOBRG00000000190 EPlOBRG00000000223 EPlOBRG00000000232 EPlOBRG00000000262 EPlOBRG00000000306 EPlOBRG00000000313 EPlOBRG00000000380 EPlOBRG00000000433 EPlOBRG00000000538 EPlOBRG00000000564 EPlOBRG00000000663 EPlOBRG00000000759 EPlOBRG00000000935 EPlOBRG00000000969 EPlOBRG00000001096 EPlOBRG00000001161 EPlOBRG00000001163 EPlOBRG00000001263 EPlOBRG00000001317 EPlOBRG00000001325 EPlOBRG00000001332 EPlOBRG00000001407 EPlOBRG00000001510 EPlOBRG00000001513 EPlOBRG00000001566
EPlOBRG00000001625 EPlOBRG00000001651 EPlOBRG00000001664 EPlOBRG00000001702 OB0043G10070 OB0047G10090 OB0049G10020 OB0092G10020 OB0096G10010 OB0123G10070 OB01G11790 OB01G13130 OB01G13310 OB01G13390 OB01G17270 OB01G17810 OB01G18650 OB01G18830 OB01G20710 OB01G24270 OB01G25600 OB01G25640 OB01G25960 OB01G26100 OB01G26340
OB01G27050 OB01G27490 OB01G27760 OB01G28410 OB01G28520 OB01G28720 OB01G29260 OB01G29400 OB01G29630 OB01G30060 OB01G30960 OB01G32530 OB01G33890 OB01G34770 OB01G37790 OB01G38260 OB01G39850 OB01G40200 OB01G41570 OB01G41860 OB01G43580 OB01G44420 OB01G46960 OB01G47150 OB01G47260
OB01G47290 OB01G47330 OB01G47850 OB01G48690 OB01G49170 OB01G49350 OB01G50420 OB01G50430 OB01G50620 OB01G53730 OB01G54360 OB01G55060 OB01G55170 OB02G10190 OB02G10370 OB02G11230 OB02G11500 OB02G11650 OB02G12340 OB02G13050 OB02G13060 OB02G13770 OB02G14520 OB02G14550 OB02G14890
OB02G15220 OB02G15510 OB02G15850 OB02G15930 OB02G16080 OB02G16150 OB02G16200 OB02G17370 OB02G18620 OB02G18920 OB02G19540 OB02G19690 OB02G20180 OB02G21090 OB02G21620 OB02G21730 OB02G22030 OB02G23090 OB02G23320 OB02G24250 OB02G24540 OB02G25190 OB02G26290 OB02G28750 OB02G28900
OB02G31640 OB02G31710 OB02G33270 OB02G34140 OB02G34260 OB02G34660 OB02G36260 OB02G36670 OB02G39800 OB02G40210 OB02G41400 OB02G41790 OB02G43590 OB02G43610 OB02G43810 OB02G44820 OB03G10650 OB03G11560 OB03G11740 OB03G12250 OB03G13940 OB03G15880 OB03G16810 OB03G16820 OB03G17140
OB03G17220 OB03G17400 OB03G18150 OB03G19160 OB03G19390 OB03G19800 OB03G19810 OB03G19870 OB03G21820 OB03G23960 OB03G24220 OB03G26130 OB03G26780 OB03G29000 OB03G30940 OB03G32070 OB03G32670 OB03G34450 OB03G35550 OB03G35800 OB03G36210 OB03G36500 OB03G39220 OB03G39840 OB03G39860
OB03G41290 OB03G41600 OB03G41920 OB03G42270 OB03G42600 OB03G44360 OB03G44410 OB03G44790 OB03G44860 OB03G45890 OB03G46150 OB03G46700 OB03G46960 OB03G47060 OB03G47960 OB03G48530 OB03G48540 OB04G10080 OB04G10300 OB04G10620 OB04G10800 OB04G12400 OB04G12760 OB04G13040 OB04G13390
OB04G13740 OB04G13820 OB04G13880 OB04G14050 OB04G15430 OB04G15570 OB04G16560 OB04G16590 OB04G17370 OB04G17700 OB04G18770 OB04G20300 OB04G21000 OB04G21980 OB04G22140 OB04G22310 OB04G23220 OB04G24550 OB04G25590 OB04G27720 OB04G30920 OB04G31340 OB04G34820 OB04G35200 OB04G35400
OB04G36090 OB04G36360 OB04G36790 OB04G37610 OB05G10460 OB05G10690 OB05G10980 OB05G11680 OB05G12680 OB05G14190 OB05G14920 OB05G15070 OB05G15200 OB05G15410 OB05G17900 OB05G19530 OB05G20090 OB05G20320 OB05G20600 OB05G22760 OB05G27170 OB05G28110 OB05G28980 OB05G29880 OB05G30130
OB05G31550 OB05G32040 OB05G33360 OB05G33870 OB05G33930 OB05G35750 OB06G11100 OB06G11470 OB06G11480 OB06G11670 OB06G11740 OB06G12150 OB06G12650 OB06G12990 OB06G14350 OB06G14710 OB06G15290 OB06G16680 OB06G16850 OB06G18530 OB06G20230 OB06G20390 OB06G21210 OB06G22560 OB06G22900
OB06G23390 OB06G23860 OB06G24990 OB06G25420 OB06G25590 OB06G26890 OB06G28710 OB06G29260 OB06G30430 OB06G30830 OB06G31510 OB06G31540 OB06G34640 OB06G36010 OB07G10560 OB07G10820 OB07G11370 OB07G13070 OB07G13120 OB07G13420 OB07G13600 OB07G13910 OB07G14250 OB07G14710 OB07G14890
OB07G16480 OB07G16860 OB07G17470 OB07G17740 OB07G17780 OB07G19070 OB07G19720 OB07G20420 OB07G20430 OB07G21240 OB07G23150 OB07G23980 OB07G24030 OB07G25360 OB07G25990 OB07G26300 OB07G26930 OB07G27460 OB07G28170 OB07G28630 OB07G29070 OB07G29310 OB07G31680 OB08G10130 OB08G10790
OB08G10960 OB08G12500 OB08G13350 OB08G13510 OB08G13760 OB08G15730 OB08G15980 OB08G16900 OB08G17500 OB08G18540 OB08G19390 OB08G20090 OB08G21810 OB08G22630 OB08G22760 OB08G23800 OB08G23970 OB08G24140 OB08G24410 OB08G25430 OB08G25890 OB08G26020 OB08G26030 OB08G26310 OB08G26870
OB08G28230 OB08G30040 OB08G30320 OB09G10120 OB09G10270 OB09G11050 OB09G11350 OB09G11430 OB09G11950 OB09G12160 OB09G13870 OB09G15780 OB09G15870 OB09G18240 OB09G19450 OB09G21620 OB09G22630 OB09G24030 OB09G24300 OB09G26150 OB10G10080 OB10G11000 OB10G11040 OB10G11150 OB10G11170
OB10G11860 OB10G12330 OB10G13310 OB10G13420 OB10G13550 OB10G14280 OB10G14340 OB10G14480 OB10G15120 OB10G15710 OB10G15720 OB10G16080 OB10G16630 OB10G16670 OB10G18390 OB10G19590 OB10G21730 OB10G23870 OB10G24000 OB10G24430 OB10G26900 OB11G10140 OB11G10360 OB11G10420 OB11G11010
OB11G12800 OB11G15430 OB11G16150 OB11G16580 OB11G16790 OB11G17960 OB11G18440 OB11G18960 OB11G20210 OB11G20300 OB11G21380 OB11G22240 OB11G22490 OB11G24000 OB11G24350 OB11G24860 OB11G25770 OB11G26430 OB11G26820 OB11G26830 OB11G27420 OB11G27990 OB12G10430 OB12G10720 OB12G11240
OB12G13290 OB12G13950 OB12G14220 OB12G15480 OB12G15610 OB12G15710 OB12G16360 OB12G17810 OB12G17920 OB12G18590 OB12G19320 OB12G19690 OB12G19980 OB12G20180 OB12G20950 OB12G21690 OB12G22020 OB12G23800 OB12G24450 OB12G24670 OB12G25470 OB12G25950 OB12G27080
